Mycolic acid biosynthesis - Amycolatopsis nalaikhensis
KEGG pathway anw00074
Organism: Amycolatopsis nalaikhensis (Prokaryotes > Bacteria > Actinomycetota > Amycolatopsis)
Projected from a reference pathway through KEGG orthologs, so not all of it need apply to this organism.
Only part of this genome's gene assignments is listed here.
Class: Metabolism > Lipid metabolism

Mycolic acids are alpha-alkyl, beta-hydroxy long-chain fatty acids, which are essential components of the cell walls of mycobacteria and related bacteria such as Nocardia and Rhodococcus. The structures of mycolic acids are composed of a meromycolic chain and an alpha-branch. Functional groups and carbon chain lengths vary depending on the genus, species and strain levels of bacteria. Corynebacteria also synthesize mycolic acids, called corynomycolic acids, which are shorter and less modified than mycobacterial mycolic acids. In mycobacteria, the biosynthetic pathway starts with de novo synthesis and elongation of fatty acids by FAS I and FAS II, respectively. FAS II products undergo further elongation, desaturation and modification to produce meromycolic acids, while carboxylation of very-long-chain acyl-CoA further elongated by FAS I yields carboxyacyl-CoA (alpha-branch). Mycolic beta-ketoester formed by condensation of the activated meromycolic chain and the carboxylated acyl chain, upon reduction, leads to the mature mycolate, TMM (trehalose monomycolate). Mycolyltransferase (Ag85) then catalyzes the transfer of a mycolate from TMM to the cell wall arabinogalactan and to other TMMs to form mAGP and TDM (trehalose dimycolate), respectively.

Reactions:
- Long-chain trans-2-enoyl-[acyl-carrier protein] => Long-chain acyl-[acyl-carrier protein]. Long-chain acyl-[acyl-carrier protein] + NAD+ <=> Long-chain trans-2-enoyl-[acyl-carrier protein] + NADH + H+ (R13261, EC 1.3.1.118). Catalysed by meromycolic acid enoyl-[acyl-carrier protein] reductase: fabI (QP939_39250).
- Very-long-chain trans-2-enoyl-[acyl-carrier protein] => Very-long-chain acyl-[acyl-carrier protein]. Very-long-chain acyl-[acyl-carrier protein] + NAD+ <=> Very-long-chain trans-2-enoyl-[acyl-carrier protein] + NADH + H+ (R13265, EC 1.3.1.118). Catalysed by meromycolic acid enoyl-[acyl-carrier protein] reductase: fabI.
- Ultra-long-chain mono-unsaturated trans-2-enoyl-[acyl-carrier protein] => Ultra-long-chain mono-unsaturated acyl-[acyl-carrier protein]. Ultra-long-chain mono-unsaturated acyl-[acyl-carrier protein] + NAD+ <=> Ultra-long-chain mono-unsaturated trans-2-enoyl-[acyl-carrier protein] + NADH + H+ (R13269, EC 1.3.1.118). Catalysed by meromycolic acid enoyl-[acyl-carrier protein] reductase: fabI.
- Ultra-long-chain di-unsaturated trans-2-enoyl-[acyl-carrier protein] => Ultra-long-chain di-unsaturated acyl-[acyl-carrier protein]. Ultra-long-chain di-unsaturated acyl-[acyl-carrier protein] + NAD+ <=> Ultra-long-chain di-unsaturated trans-2-enoyl-[acyl-carrier protein] + NADH + H+ (R13273, EC 1.3.1.118). Catalysed by meromycolic acid enoyl-[acyl-carrier protein] reductase: fabI.
